A KEGG organism pathway
Organism: Mangrovimonas sp. YM274 (Prokaryotes > Bacteria > Bacteroidota > Mangrovimonas)
Projected from a reference pathway through KEGG orthologs, so not all of it need apply to this organism.

[Genes]
- RBH95_05255: M15 family metallopeptidase [K08641; EC 3.4.13.22]
- RBH95_04945: D-alanine--D-alanine ligase [K01921; EC 6.3.2.4]
- alr (RBH95_01720): alanine racemase [K01775; EC 5.1.1.1]
- murF (RBH95_04640): UDP-N-acetylmuramoyl-tripeptide--D-alanyl-D-alanine ligase [K01929; EC 6.3.2.10]
- mraY (RBH95_15175): phospho-N-acetylmuramoyl-pentapeptide-transferase [K01000; EC 2.7.8.13]
- murG (RBH95_15160): undecaprenyldiphospho-muramoylpentapeptide beta-N-acetylglucosaminyltransferase [K02563; EC 2.4.1.227]

This pathway is Vancomycin resistance - Mangrovimonas sp. YM274.
KEGG pathway mang01502
Class: Human Diseases > Drug resistance: antimicrobial
